Alanine and Aspartate Metabolism in Lactobacillus spicheri DSM 15429
Subsystem of EMBL GEMs Lactobacillus spicheri DSM 15429, a genome-scale metabolic model of Lactobacillus spicheri DSM 15429. It holds 6 reactions and 5 genes.
The model file names no subsystems; reactions are grouped by the subsystem or pathway that their identifiers have in BiGG, VMH, KEGG or MetaCyc, so a group may be only a fragment of its pathway.

reaction | equation | compartment | EC | gene rule | PMID
Alanine racemase | L-Alanine <-> D-Alanine | cytosol | 5.1.1.1 | WP_056963561.1 | -
L-asparaginase | L-Asparagine + H2O -> L-Aspartate + Ammonium | cytosol | 3.5.1.38 | WP_045807253.1 | -
Asparagine synthase (glutamine-hydrolysing) | L-Aspartate + ATP + L-Glutamine + H2O -> AMP + L-Asparagine + L-Glutamate + H+ + Diphosphate | cytosol | 6.3.5.4 | WP_045808070.1 | -
Aspartate transaminase | 2-Oxoglutarate + L-Aspartate <-> L-Glutamate + Oxaloacetate | cytosol | 2.6.1.1 | WP_056963202.1 | -
E L-alanine-alpha-keto acid aminotransferase | L-Alanine + Oxaloacetate <-> L-Aspartate + Pyruvate | cytosol | 2.6.1.12 | - | -
Asparagine synthetase | L-Aspartate + ATP + Ammonium -> AMP + L-Asparagine + H+ + Diphosphate | cytosol | 6.3.1.1 | WP_056963733.1 | -